KBase model GCF_000941075.1: Lipopolysaccharide biosynthesis
Organism: Mesomycoplasma dispar
16 reactions.
The model file names no subsystems; reactions are grouped by the subsystem or pathway that their identifiers have in BiGG, VMH, KEGG or MetaCyc, so a group may be only a fragment of its pathway.

1. CTP:3-deoxy-D-manno-octulosonate cytidylyltransferase, EC 2.7.7.38
   CTP + KDO -> PPi + H+ + CMP-KDO  (cytosol)

2. CMP-3-deoxy-D-manno-oct-2-ulosonate:lipid IVA 3-deoxy-D-manno-oct-2-ulosonate transferase, EC 2.4.99.12
   CMP-KDO + Lipid IV(A) -> CMP + H+ + KDO-lipid IV(A)  (cytosol)

3. CMP-3-deoxy-D-manno-oct-2-ulosonate:(KDO)-lipid IVA 3-deoxy-D-manno-oct-2-ulosonate transferase, EC 2.4.99.13
   CMP-KDO + KDO-lipid IV(A) -> CMP + H+ + kdo2-lipid iva  (cytosol)

4. Endotoxin Synthesis (lauroyl transferase), EC 2.3.1.-, 2.3.1.241
   kdo2-lipid iva + Dodecanoyl-ACP -> Lauroyl-KDO2-lipid IV(A) + ACP  (cytosol)

5. Endotoxin Synthesis (myristoyl transferase), EC 2.3.1.-
   Lauroyl-KDO2-lipid IV(A) + Myristoyl-ACP -> kdo2-lipid a + ACP  (cytosol)

6. (R)-3-Hydroxytetradecanoly-[acyl-carrier-protein]:UDP-N-acetyl-glucosamine 3-O-(3-hydroxytetradecanoyl)transferase, EC 2.3.1.129
   UDP-N-acetylglucosamine + H+ + HMA -> UDP-3-O-(beta-hydroxymyristoyl)-N-acetylglucosamine + ACP  (cytosol)

7. UDP-3-O-[(3R)-3-hydroxymyristoyl]-N-acetylglucosamine amidohydrolase, EC 3.5.1.108
   H2O + UDP-3-O-(beta-hydroxymyristoyl)-N-acetylglucosamine -> Acetate + UDP-3-O-(beta-hydroxymyristoyl)-D-glucosamine  (cytosol)

8. (3R)-3-hydroxymyristoyl-[acyl-carrier protein]:UDP-3-O-[(3R)-3-hydroxymyristoyl]-alpha-D-glucosamine N-acetyltransferase, EC 2.3.1.191
   UDP-3-O-(beta-hydroxymyristoyl)-D-glucosamine + HMA -> UDP-2,3-bis(3-hydroxytetradecanoyl)glucosamine + ACP  (cytosol)

9. UDP-2,3-bis[(3R)-3-hydroxymyristoyl]-alpha-D-glucosamine 2,3-bis[(3R)-3-hydroxymyristoyl]-beta-D-glucosaminyl 1-phosphate phosphohydrolase, EC 3.6.1.54
   H2O + UDP-2,3-bis(3-hydroxytetradecanoyl)glucosamine -> 2 H+ + UMP + Lipid X  (cytosol)

10. UDP-2,3-bis(3-hydroxytetradecanoyl)glucosamine:2,3-bis-(3-hydroxytetradecanoyl)-alpha-D-glucosaminyl-1-phosphate 2,3-bis(3-hydroxytetradecanoyl)-glucosaminyltransferase, EC 2.4.1.182
   UDP-2,3-bis(3-hydroxytetradecanoyl)glucosamine + Lipid X -> UDP + Lipid A disaccharide  (cytosol)

11. ATP:2,3,2',3'-tetrakis(3-hydroxytetradecanoyl)-D-glucosaminyl-beta-D-1,6-glucosaminyl-alpha-phosphate 4-O'-phosphotransferase, EC 2.7.1.130
   ATP + Lipid A disaccharide -> ADP + H+ + Lipid IV(A)  (cytosol)

12. D-glycero-beta-D-manno-heptose-7-phosphate aldose-ketose-isomerase, EC 5.3.1.28
   Sedoheptulose7-phosphate -> D-Glycero-D-manno-heptose7-phosphate  (cytosol)

13. ATP:D-glycero-beta-D-manno-heptose 7-phosphate 1-phosphotransferase, EC 2.7.1.167
   ATP + D-Glycero-D-manno-heptose7-phosphate -> ADP + H+ + D-Glycero-D-manno-heptose1-7-bisphosphate  (cytosol)

14. D-glycero-beta-D-manno-heptose 1,7-bisphosphate 7-phosphohydrolase, EC 3.1.3.82
   H2O + D-Glycero-D-manno-heptose1-7-bisphosphate -> Phosphate + D-Glycero-D-manno-heptose1-phosphate  (cytosol)

15. ATP:D-glycero-beta-D-manno-heptose 1-phosphate adenylyltransferase, EC 2.7.7.70
   ATP + D-Glycero-D-manno-heptose1-phosphate -> PPi + ADP-D-glycero-D-manno-heptose  (cytosol)

16. ADP-D-glycero-D-manno-heptose 6-epimerase, EC 5.1.3.20
   ADP-D-glycero-D-manno-heptose -> ADP-L-glycero-D-manno-heptose  (cytosol)